One subsystem of ecMitoYeast_batch_w_carriers (mitoYeast-GEM), a genome-scale metabolic model of Saccharomyces cerevisiae S288C: 67 reactions and 27 genes.

- ATP + L-cysteine + L-glutamate + 2.726e-08 holo_prot_P32477 → ADP + H+ + L-gamma-glutamyl-L-cysteine + phosphate in the cytoplasm. gamma-glutamylcysteine synthetase (No1), encoded by GSH1.
- ATP + L-gamma-glutamyl-L-cysteine + L-glycine + 2.1368e-05 holo_prot_Q08220 → ADP + glutathione + H+ + phosphate in the cytoplasm. glutathione synthetase (No1), encoded by GSH2.
- glutathione + L-alanine + 1.5432e-06 holo_prot_Q05902 → L-cysteinylglycine + L-gamma-glutamyl-L-alanine in the cytoplasm. g-glutamyltransferase (No1), encoded by ECM38.
- 2 glutathione + hydrogen peroxide → pmet_r_0483 in the cytoplasm. glutathione peridoxase (arm), encoded by URE2 or GPX2 or GRX1 or GRX2 or HYR1 or GPX1.
- 4.1459e-07 holo_prot_P23202 + pmet_r_0483 → glutathione disulfide + 2 H2O in the cytoplasm. glutathione peridoxase (No1), encoded by URE2.
- glutathione disulfide + H+ + NADPH → pmet_r_0481 in the cytoplasm. glutathione oxidoreductase (arm), encoded by (GRX1 and GLR1) or (GRX3 and GLR1) or (GRX2 and GLR1) or (GRX4 and GLR1).
- 3.0864e-07 holo_prot_P25373 + 3.0864e-07 holo_prot_P41921 + pmet_r_0481 → 2 glutathione + NADP(+) in the cytoplasm. glutathione oxidoreductase (No1), encoded by GRX1 and GLR1.
- D-glucose 6-phosphate + NADP(+) + 4.3897e-07 holo_prot_P11412 → 6-O-phosphono-D-glucono-1,5-lactone + H+ + NADPH in the cytoplasm. glucose 6-phosphate dehydrogenase (No1), encoded by ZWF1.
- isocitrate + NADP(+) + 4.7646e-06 holo_prot_P41939 → 2-oxoglutarate + carbon dioxide + NADPH in the cytoplasm. isocitrate dehydrogenase (NADP) (No1), encoded by IDP2.
- 2-oxoglutarate + carbon dioxide + NADPH + 3.858e-06 holo_prot_P41939 → isocitrate + NADP(+) in the cytoplasm. isocitrate dehydrogenase (NADP) (reversible) (No1), encoded by IDP2.
- 6-phospho-D-gluconate + NADP(+) → pmet_r_0889 in the cytoplasm. phosphogluconate dehydrogenase (arm), encoded by GND2 or GND1.
- 7.6313e-06 holo_prot_P53319 + pmet_r_0889 → carbon dioxide + D-ribulose 5-phosphate + NADPH in the cytoplasm. phosphogluconate dehydrogenase (No1), encoded by GND2.
- 7.6313e-06 holo_prot_P38720 + pmet_r_0889 → carbon dioxide + D-ribulose 5-phosphate + NADPH in the cytoplasm. phosphogluconate dehydrogenase (No2), encoded by GND1.
- 3.0864e-07 holo_prot_P41921 + 3.0864e-07 holo_prot_Q03835 + pmet_r_0481 → 2 glutathione + NADP(+) in the cytoplasm. glutathione oxidoreductase (No2), encoded by GRX3 and GLR1.
- 3.0864e-07 holo_prot_P17695 + 3.0864e-07 holo_prot_P41921 + pmet_r_0481 → 2 glutathione + NADP(+) in the cytoplasm. glutathione oxidoreductase (No3), encoded by GRX2 and GLR1.
- 3.0864e-07 holo_prot_P32642 + 3.0864e-07 holo_prot_P41921 + pmet_r_0481 → 2 glutathione + NADP(+) in the cytoplasm. glutathione oxidoreductase (No4), encoded by GRX4 and GLR1.
- glutathione disulfide + 2 H2O → pmet_r_0483_REV in the cytoplasm. glutathione peridoxase (reversible) (arm), encoded by URE2 or GPX2 or GRX1 or GRX2 or HYR1 or GPX1.
- 4.1459e-07 holo_prot_P23202 + pmet_r_0483_REV → 2 glutathione + hydrogen peroxide in the cytoplasm. glutathione peridoxase (reversible) (No1), encoded by URE2.
- 4.1459e-07 holo_prot_P38143 + pmet_r_0483_REV → 2 glutathione + hydrogen peroxide in the cytoplasm. glutathione peridoxase (reversible) (No2), encoded by GPX2.
- 2.9026e-07 holo_prot_P25373 + pmet_r_0483_REV → 2 glutathione + hydrogen peroxide in the cytoplasm. glutathione peridoxase (reversible) (No3), encoded by GRX1.
- 2.9026e-07 holo_prot_P17695 + pmet_r_0483_REV → 2 glutathione + hydrogen peroxide in the cytoplasm. glutathione peridoxase (reversible) (No4), encoded by GRX2.
- 2.9026e-07 holo_prot_P40581 + pmet_r_0483_REV → 2 glutathione + hydrogen peroxide in the cytoplasm. glutathione peridoxase (reversible) (No5), encoded by HYR1.
- 4.1459e-07 holo_prot_P36014 + pmet_r_0483_REV → 2 glutathione + hydrogen peroxide in the cytoplasm. glutathione peridoxase (reversible) (No6), encoded by GPX1.
- 4.1459e-07 holo_prot_P38143 + pmet_r_0483 → glutathione disulfide + 2 H2O in the cytoplasm. glutathione peridoxase (No2), encoded by GPX2.
- 2.9026e-07 holo_prot_P25373 + pmet_r_0483 → glutathione disulfide + 2 H2O in the cytoplasm. glutathione peridoxase (No3), encoded by GRX1.
- 2.9026e-07 holo_prot_P17695 + pmet_r_0483 → glutathione disulfide + 2 H2O in the cytoplasm. glutathione peridoxase (No4), encoded by GRX2.
- 2.9026e-07 holo_prot_P40581 + pmet_r_0483 → glutathione disulfide + 2 H2O in the cytoplasm. glutathione peridoxase (No5), encoded by HYR1.
- 4.1459e-07 holo_prot_P36014 + pmet_r_0483 → glutathione disulfide + 2 H2O in the cytoplasm. glutathione peridoxase (No6), encoded by GPX1.
- glutathione disulfide + H+ + NADPH + 3.0864e-07 holo_prot_P17695 + 3.0864e-07 holo_prot_P41921 → 2 glutathione + NADP(+) in the mitochondrion. glutathione oxidoreductase (No1), encoded by GLR1 and GRX2.
- isocitrate + NADP(+) + 9.9206e-06 holo_prot_P21954 → 2-oxoglutarate + carbon dioxide + NADPH in the mitochondrion. isocitrate dehydrogenase (No1), encoded by IDP1.
- isocitrate [peroxisome] + NADP(+) [peroxisome] + 4.7646e-06 holo_prot_P53982 [cytoplasm] → 2-oxoglutarate [peroxisome] + carbon dioxide [peroxisome] + NADPH [peroxisome]. isocitrate dehydrogenase (NADP+), peroxisomal (No1), encoded by IDP3.
- H+ + ornithine + 6.6138e-05 holo_prot_P08432 → carbon dioxide + putrescine in the cytoplasm. ornithine decarboxylase (No1), encoded by SPE1.
- putrescine + S-adenosylmethioninamine + 0.0001462 holo_prot_Q12074 → 5'-S-methyl-5'-thioadenosine + H+ + spermidine in the cytoplasm. spermidine synthase (No1), encoded by SPE3.
- S-adenosylmethioninamine + spermidine + 8.6806e-06 holo_prot_Q12455 → 5'-S-methyl-5'-thioadenosine + H+ + spermine in the cytoplasm. spermine synthase (No1), encoded by SPE4.
- ADP + TRX1 → pmet_r_0974 in the cytoplasm. ribonucleotide reductase (arm), encoded by RNR1 or RNR4 or RNR3 or RNR2.
- 0.00095785 holo_prot_P21524 + pmet_r_0974 → dADP + H2O + TRX1 disulphide in the cytoplasm. ribonucleotide reductase (No1), encoded by RNR1.
- 0.00095785 holo_prot_P49723 + pmet_r_0974 → dADP + H2O + TRX1 disulphide in the cytoplasm. ribonucleotide reductase (No2), encoded by RNR4.
- 0.00095785 holo_prot_P21672 + pmet_r_0974 → dADP + H2O + TRX1 disulphide in the cytoplasm. ribonucleotide reductase (No3), encoded by RNR3.
- 0.00095785 holo_prot_P09938 + pmet_r_0974 → dADP + H2O + TRX1 disulphide in the cytoplasm. ribonucleotide reductase (No4), encoded by RNR2.
- ADP + TRX1 → pmet_r_0975 in the nucleus. ribonucleotide reductase (arm), encoded by RNR1 or RNR4 or RNR3 or RNR2.
- 0.00095785 holo_prot_P21524 [cytoplasm] + pmet_r_0975 [nucleus] → dADP [nucleus] + H2O [nucleus] + TRX1 disulphide [nucleus]. ribonucleotide reductase (No1), encoded by RNR1.
- 0.00095785 holo_prot_P49723 [cytoplasm] + pmet_r_0975 [nucleus] → dADP [nucleus] + H2O [nucleus] + TRX1 disulphide [nucleus]. ribonucleotide reductase (No2), encoded by RNR4.
- 0.00095785 holo_prot_P21672 [cytoplasm] + pmet_r_0975 [nucleus] → dADP [nucleus] + H2O [nucleus] + TRX1 disulphide [nucleus]. ribonucleotide reductase (No3), encoded by RNR3.
- 0.00095785 holo_prot_P09938 [cytoplasm] + pmet_r_0975 [nucleus] → dADP [nucleus] + H2O [nucleus] + TRX1 disulphide [nucleus]. ribonucleotide reductase (No4), encoded by RNR2.
- CDP + TRX1 → pmet_r_0976 in the cytoplasm. ribonucleotide reductase (arm), encoded by RNR1 or RNR4 or RNR3 or RNR2.
- 0.00095785 holo_prot_P21524 + pmet_r_0976 → dCDP + H2O + TRX1 disulphide in the cytoplasm. ribonucleotide reductase (No1), encoded by RNR1.
- 0.00095785 holo_prot_P49723 + pmet_r_0976 → dCDP + H2O + TRX1 disulphide in the cytoplasm. ribonucleotide reductase (No2), encoded by RNR4.
- 0.00095785 holo_prot_P21672 + pmet_r_0976 → dCDP + H2O + TRX1 disulphide in the cytoplasm. ribonucleotide reductase (No3), encoded by RNR3.
- 0.00095785 holo_prot_P09938 + pmet_r_0976 → dCDP + H2O + TRX1 disulphide in the cytoplasm. ribonucleotide reductase (No4), encoded by RNR2.
- CDP + TRX1 → pmet_r_0977 in the nucleus. ribonucleotide reductase (arm), encoded by RNR1 or RNR4 or RNR3 or RNR2.
- 0.00095785 holo_prot_P21524 [cytoplasm] + pmet_r_0977 [nucleus] → dCDP [nucleus] + H2O [nucleus] + TRX1 disulphide [nucleus]. ribonucleotide reductase (No1), encoded by RNR1.
- 0.00095785 holo_prot_P49723 [cytoplasm] + pmet_r_0977 [nucleus] → dCDP [nucleus] + H2O [nucleus] + TRX1 disulphide [nucleus]. ribonucleotide reductase (No2), encoded by RNR4.
- 0.00095785 holo_prot_P21672 [cytoplasm] + pmet_r_0977 [nucleus] → dCDP [nucleus] + H2O [nucleus] + TRX1 disulphide [nucleus]. ribonucleotide reductase (No3), encoded by RNR3.
- 0.00095785 holo_prot_P09938 [cytoplasm] + pmet_r_0977 [nucleus] → dCDP [nucleus] + H2O [nucleus] + TRX1 disulphide [nucleus]. ribonucleotide reductase (No4), encoded by RNR2.
- GDP + TRX1 → pmet_r_0978 in the cytoplasm. ribonucleotide reductase (arm), encoded by RNR1 or RNR4 or RNR3 or RNR2.
- 0.00095785 holo_prot_P21524 + pmet_r_0978 → dGDP + H2O + TRX1 disulphide in the cytoplasm. ribonucleotide reductase (No1), encoded by RNR1.
- 0.00095785 holo_prot_P49723 + pmet_r_0978 → dGDP + H2O + TRX1 disulphide in the cytoplasm. ribonucleotide reductase (No2), encoded by RNR4.
- 0.00095785 holo_prot_P21672 + pmet_r_0978 → dGDP + H2O + TRX1 disulphide in the cytoplasm. ribonucleotide reductase (No3), encoded by RNR3.
- 0.00095785 holo_prot_P09938 + pmet_r_0978 → dGDP + H2O + TRX1 disulphide in the cytoplasm. ribonucleotide reductase (No4), encoded by RNR2.
- GDP + TRX1 → pmet_r_0979 in the nucleus. ribonucleotide reductase (arm), encoded by RNR1 or RNR4 or RNR3 or RNR2.
- 0.00095785 holo_prot_P21524 [cytoplasm] + pmet_r_0979 [nucleus] → dGDP [nucleus] + H2O [nucleus] + TRX1 disulphide [nucleus]. ribonucleotide reductase (No1), encoded by RNR1.
- 0.00095785 holo_prot_P49723 [cytoplasm] + pmet_r_0979 [nucleus] → dGDP [nucleus] + H2O [nucleus] + TRX1 disulphide [nucleus]. ribonucleotide reductase (No2), encoded by RNR4.
- 0.00095785 holo_prot_P21672 [cytoplasm] + pmet_r_0979 [nucleus] → dGDP [nucleus] + H2O [nucleus] + TRX1 disulphide [nucleus]. ribonucleotide reductase (No3), encoded by RNR3.
- 0.00095785 holo_prot_P09938 [cytoplasm] + pmet_r_0979 [nucleus] → dGDP [nucleus] + H2O [nucleus] + TRX1 disulphide [nucleus]. ribonucleotide reductase (No4), encoded by RNR2.
- H+ + NADPH + TRX3 disulphide → pmet_r_1039 in the mitochondrion. thioredoxin reductase (NADPH) (arm), encoded by (TRX3 and TRR2) or (TRX3 and GLR1).
- 8.3417e-06 holo_prot_P25372 + 8.3417e-06 holo_prot_P38816 + pmet_r_1039 → NADP(+) + TRX3 in the mitochondrion. thioredoxin reductase (NADPH) (No1), encoded by TRX3 and TRR2.
- 3.0864e-07 holo_prot_P25372 + 3.0864e-07 holo_prot_P41921 + pmet_r_1039 → NADP(+) + TRX3 in the mitochondrion. thioredoxin reductase (NADPH) (No2), encoded by TRX3 and GLR1.

Genes: ECM38, GSH1, ZWF1, GRX1, GLR1, GRX3, GRX2, GRX4, URE2, GPX2, HYR1, GPX1, GSH2, IDP2, IDP3, SPE1, GND2, GND1, RNR1, RNR4, RNR3, RNR2, SPE3, SPE4, TRX3, TRR2, IDP1

Subsystem: Glutathione metabolism